pyridoxal 5'-phosphate salvage I

Organism: Sphagnum fallax
Source: SfallaxCyc enzyme list, placed on PMN pathways by enzyme name (computationally predicted pathway/genome database)

Identifier: PLPSAL-PWY
Synonyms: vitamin B6 salvage I
Pathway class: Vitamin B6 Biosynthesis
Evidence in the reference record: experimental

Summary (from the reference record of this pathway):
General background: Vitamin B6 (VB6) exists in various forms such as the vitamers pyridoxal, pyridoxine and pyridoxamine from which the corresponding phosphorylated derivatives are formed. The active form of vitamin B6, i.e. pyridoxal 5'-phosphate (PLP) is metabolized via two pathways, the de novo biosynthetic pathway and the salvage pathway (this pathway) [PMID 16157873] [PMID 17512961]. VB6 is of essential importance for the survival of any organism as it acts as coenzyme for many enzymes (e.g. transaminases, decarboxylases, dehydratases, racemases) involved in the metabolism of amino acids [PMID 2192609]. In addition, VB6 has been shown to possess a perceived anti-oxidative property which biological significance however remains to be determined [PMID 10687384]. Animals do not have the metabolic ability to biosynthesize VB6 and have to intake the vitamin in their diet. It has been a subject of research to evaluate the evolution of the biosynthesis of vitamin B6 and derivatives in eubacteria, archaebacteria, and eukaryotes indicating the dynamic nature of this pathway, retention of enzymes/reactions involved in the interconversion of a range of vitamers [PMID 10024608] and the resulting differentiation of heterotrophy among the various species [PMID 15483325]. About the pathway: The pyridoxal 5'-phosphate salvage pathway comprises two main reactions catalyzed by pyridoxal kinase (PK) and pyridoxine 5'-phosphate oxidase (PPOX). The former enzyme catalyzes the transfer of a phosphate group from ATP to the 5-hydroxyl group of the B6 vitamers pyridoxal, pyridoxine and pyridoxamine, hence creating either the final pyridoxal 5'-phosphate (PLP) or the phosphorylated intermediates of pyridoxine and pyridoxamine. The enzyme has been isolated from and partially characterized in Arabidopsis thaliana being shown a close similarity to the structure of the mammalian counterpart enzyme [PMID 12244454]. In addition, pyridoxal kinase from Arabidopsis also was shown to contribute to the regulation of Na(+) and K(+) homeostasis [PMID 11910005] and root hair development in Arabidopsis [PMID 12068103]. The 5'-phosphorylated intermediates of pyridoxine and pyridoxamine are substrates for the bifunctional pyridoxine (pyridoxamine) 5'-phosphate oxidase (PPOX) catalyzing their oxidative conversion to pyridoxal 5'-phosphate (PLP). Two isoforms of this enzyme had been partially purified and characterized from wheat expressing different preferences for either pyridoxine 5'- phosphate alone or for both pyridoxine and pyridoxamine 5'-phosphate [PMID 7138019]. The gene encoding PPOX has also been cloned from Arabidopsis, recombinant expressed and partially characterized. In contrary to pyridoxal kinase (PK) predicted to be a cytosolic protein [PMID 12068103] the gene encoding pyridoxine (pyridoxamine) 5'-phosphate oxidase carries a N-terminal plastidial targeting signal [PMID 17224143].

Reaction steps:
1. H+ + NADPH + pyridoxal <=> NADP+ + pyridoxine (EC 1.1.1.65; PYRIDOXINE-4-DEHYDROGENASE-RXN)
   enzyme: pyridoxine 4-dehydrogenase, encoded by Sphfalx01G064400, Sphfalx01G064900, Sphfalx09G078600, Sphfalx18G059100, Sphfalx19G015600
2. ATP + pyridoxine => H+ + ADP + pyridoxine 5'-phosphate (EC 2.7.1.35; PNKIN-RXN)
   no enzyme is linked to this step in the database
3. dioxygen + pyridoxine 5'-phosphate => hydrogen peroxide + pyridoxal 5'-phosphate (EC 1.4.3.5; PNPOXI-RXN)
   enzyme: pyridoxine 5'-phosphate oxidase, encoded by Sphfalx01G021900, Sphfalx17G103300, Sphfalx11G014100
4. ATP + pyridoxamine => H+ + ADP + pyridoxamine 5'-phosphate (EC 2.7.1.35; PYRAMKIN-RXN)
   no enzyme is linked to this step in the database
5. dioxygen + H2O + pyridoxamine 5'-phosphate => ammonium + hydrogen peroxide + pyridoxal 5'-phosphate (EC 1.4.3.5; PMPOXI-RXN)
   enzyme: pyridoxamine 5'-phosphate oxidase, encoded by Sphfalx01G021900, Sphfalx17G103300, Sphfalx11G014100
6. pyridoxal + ATP => pyridoxal 5'-phosphate + H+ + ADP (EC 2.7.1.35; PYRIDOXKIN-RXN)
   enzyme: pyridoxal kinase, encoded by Sphfalx10G095100

Genes (9): Sphfalx01G064400, Sphfalx01G064900, Sphfalx09G078600, Sphfalx18G059100, Sphfalx19G015600, Sphfalx01G021900, Sphfalx17G103300, Sphfalx11G014100, Sphfalx10G095100
